Organism: Selaginella moellendorffii
Source: MapMan bin assignment (PLAZA 5.0)

Genes assigned to this bin (1):
- SMO116G0307

MapMan bin: Cytoskeleton organisation > actin and tubulin folding > Prefoldin co-chaperone complex > component PFD3
Identifier: 20.3.2.3
Parent bin: Cytoskeleton organisation > actin and tubulin folding > Prefoldin co-chaperone complex
